MapMan bin: Protein homeostasis > autophagy > phagophore expansion > ATG8-binding cargo receptor activities
Species: Elaeis guineensis
Database: MapMan bin assignment (PLAZA 5.0)
Identifier: 19.3.3.1
Parent bin: Protein homeostasis > autophagy > phagophore expansion
Child terms with annotated genes: Protein homeostasis > autophagy > phagophore expansion > ATG8-binding cargo receptor activities > cargo receptor protein (ATI1/2) (3); Protein homeostasis > autophagy > phagophore expansion > ATG8-binding cargo receptor activities > cargo receptor protein (NBR1) (2); Protein homeostasis > autophagy > phagophore expansion > ATG8-binding cargo receptor activities > cargo receptor protein (PUX7/8/9/13) (3)

Protein homeostasis > autophagy > phagophore expansion > ATG8-binding cargo receptor activities > cargo receptor protein (ATI1/2) (3):
p5.00_sc00085_p0012 p5.00_sc00134_p0061 p5.00_sc02943_p0001

Protein homeostasis > autophagy > phagophore expansion > ATG8-binding cargo receptor activities > cargo receptor protein (NBR1) (2):
p5.00_sc00073_p0053, p5.00_sc00178_p0013

Protein homeostasis > autophagy > phagophore expansion > ATG8-binding cargo receptor activities > cargo receptor protein (PUX7/8/9/13) (3):
p5.00_sc00014_p0254, p5.00_sc00024_p0026, p5.00_sc00053_p0015
